Pathway: Selenocompound metabolism - Pelagibacterium nitratireducens
KEGG pathway pnf00450
Organism: Pelagibacterium nitratireducens (Prokaryotes > Bacteria > Alphaproteobacteria > Pelagibacterium)
Projected from a reference pathway through KEGG orthologs, so not all of it need apply to this organism.
Only part of this genome's gene assignments is listed here.
Class: Metabolism > Metabolism of other amino acids

Reactions
Selenate => Adenylyl selenate. ATP + Selenate <=> Diphosphate + Adenylyl selenate (R04929, EC 2.7.7.4). Catalysed by bifunctional enzyme CysN/CysC: cysN (V6617_02435), cysN (V6617_10875); sulfate adenylyltransferase subunit 2: cysD (V6617_02440), cysD (V6617_10880).
Selenohomocysteine => L-Selenomethionine. Selenohomocysteine + 5-Methyltetrahydropteroyltri-L-glutamate <=> L-Selenomethionine + Tetrahydropteroyltri-L-glutamate (R09365, EC 2.1.1.13). Catalysed by 5-methyltetrahydrofolate--homocysteine methyltransferase: metH (V6617_05280).
L-Selenomethionine => Selenomethionyl-tRNA(Met). ATP + L-Selenomethionine + tRNA(Met) <=> AMP + Diphosphate + Selenomethionyl-tRNA(Met) (R04773, EC 6.1.1.10). Catalysed by methionyl-tRNA synthetase: metG (V6617_09855).
